Organism: Halorubrum tropicale. Proteins placed by automatic annotation (unreviewed entries).

Sub-pathway: (S)-dihydroorotate from bicarbonate
Step 1 of 3: carbamoyl-phosphate synthase (glutamine-hydrolyzing) (EC 6.3.5.5); glutaminase (EC 3.5.1.2). Genes: carA (AMR74_03090, A0A0M9ASL3)
  hydrogencarbonate + L-glutamine + 2 ATP + H2O = carbamoyl phosphate + L-glutamate + 2 ADP + phosphate + 2 H(+) [RHEA:18633]
  L-glutamine + H2O = L-glutamate + NH4(+) [RHEA:15889]
Step 1 of 3: carbamoyl-phosphate synthase (glutamine-hydrolyzing) (EC 6.3.5.5); carbamoyl-phosphate synthase (ammonia) (EC 6.3.4.16). Genes: carB (AMR74_13605, A0A0N0BQK8)
  hydrogencarbonate + L-glutamine + 2 ATP + H2O = carbamoyl phosphate + L-glutamate + 2 ADP + phosphate + 2 H(+) [RHEA:18633]
  hydrogencarbonate + NH4(+) + 2 ATP = carbamoyl phosphate + 2 ADP + phosphate + 2 H(+) [RHEA:18029]
Step 2 of 3: aspartate carbamoyltransferase (EC 2.1.3.2). Genes: pyrB (AMR74_07130, A0A0M9AR61)
  carbamoyl phosphate + L-aspartate = N-carbamoyl-L-aspartate + phosphate + H(+) [RHEA:20013]
Step 3 of 3: dihydroorotase (EC 3.5.2.3). Genes: pyrC (AMR74_04825, A0A0M9ASZ9)
  (S)-dihydroorotate + H2O = N-carbamoyl-L-aspartate + H(+) [RHEA:24296]

Sub-pathway: orotate from (S)-dihydroorotate (quinone route)
Step 1 of 1: dihydroorotate dehydrogenase (quinone) (EC 1.3.5.2). Genes: pyrD (AMR74_01195, A0A0M9ATK2)
  (S)-dihydroorotate + a quinone = orotate + a quinol [RHEA:30187]

Sub-pathway: UMP from orotate
Step 1 of 2: orotate phosphoribosyltransferase (EC 2.4.2.10). Genes: pyrE (AMR74_09960, A0A0M9AS82)
  orotidine 5'-phosphate + diphosphate = orotate + 5-phospho-alpha-D-ribose 1-diphosphate [RHEA:10380]
Step 2 of 2: orotidine-5'-phosphate decarboxylase (EC 4.1.1.23). Genes: pyrF (AMR74_14315, A0A0M9ANP9)
  orotidine 5'-phosphate + H(+) = UMP + CO2 [RHEA:11596]

Pathway: UMP biosynthesis via de novo pathway (pyrimidine metabolism) in Halorubrum tropicale.
